A KEGG organism pathway
Organism: Methanocaldococcus jannaschii (Prokaryotes > Archaea > Methanobacteriota > Methanocaldococcus)
Derived from the reference map by orthology, which does not show that the pathway is active here.

Reaction sequence 1 (genes listed for only part of it):
1. 2-Oxoglutarate + Enzyme N6-(lipoyl)lysine => [Dihydrolipoyllysine-residue succinyltransferase] S-succinyldihydrolipoyllysine. Reaction R00621 then R03316 or R01700. No gene is listed for this step.
2. [Dihydrolipoyllysine-residue succinyltransferase] S-succinyldihydrolipoyllysine <=> Succinyl-CoA + Enzyme N6-(dihydrolipoyl)lysine. Reaction R02570. No gene is listed for this step.
3. Enzyme N6-(dihydrolipoyl)lysine <=> Enzyme N6-(lipoyl)lysine. Enzyme N6-(dihydrolipoyl)lysine + NAD+ <=> Enzyme N6-(lipoyl)lysine + NADH + H+ (R07618, EC 1.8.1.4). Catalysed by dihydrolipoyl dehydrogenase: MJ_0636.
- Alternative to steps 1-2: 2-Oxoglutarate <=> Succinyl-CoA. 2 Reduced ferredoxin + Succinyl-CoA + CO2 + 2 H+ <=> 2 Oxidized ferredoxin + 2-Oxoglutarate + CoA (R01197, EC 1.2.7.11, 1.2.7.3). Catalysed by 2-oxoglutarate/2-oxoacid ferredoxin oxidoreductase subunit alpha: MJ_0276; 2-oxoglutarate/2-oxoacid ferredoxin oxidoreductase subunit beta: MJ_0537; 2-oxoglutarate ferredoxin oxidoreductase subunit delta: MJ_0146; 2-oxoglutarate ferredoxin oxidoreductase subunit gamma: MJ_0536.
4. Succinyl-CoA <=> Succinate. ATP + Succinate + CoA <=> ADP + Orthophosphate + Succinyl-CoA (R00405, EC 6.2.1.5). Catalysed by succinyl-CoA synthetase alpha subunit: MJ_1246; succinyl-CoA synthetase beta subunit: MJ_0210.
5. Succinate <=> Fumarate. Reaction R02164. No gene is listed for this step.
6. Fumarate <=> (S)-Malate. (S)-Malate <=> Fumarate + H2O (R01082, EC 4.2.1.2). Catalysed by fumarate hydratase subunit alpha: MJ_1294; fumarate hydratase subunit beta: MJ_0617.
7. (S)-Malate <=> Oxaloacetate. (S)-Malate + NAD+ <=> Oxaloacetate + NADH + H+ (R00342, EC 1.1.1.37). Catalysed by malate dehydrogenase: MJ_0490.

Further reactions:
- Pyruvate <=> Acetyl-CoA. 2 Reduced ferredoxin + Acetyl-CoA + CO2 + 2 H+ <=> 2 Oxidized ferredoxin + Pyruvate + CoA (R01196, EC 1.2.7.1, 1.2.7.11). Catalysed by pyruvate ferredoxin oxidoreductase alpha subunit: MJ_0267; pyruvate ferredoxin oxidoreductase beta subunit: MJ_0266; pyruvate ferredoxin oxidoreductase delta subunit: MJ_0268; pyruvate ferredoxin oxidoreductase gamma subunit: MJ_0269; 2-oxoglutarate/2-oxoacid ferredoxin oxidoreductase subunit alpha: MJ_0276; 2-oxoglutarate/2-oxoacid ferredoxin oxidoreductase subunit beta: MJ_0537.
- Pyruvate => Oxaloacetate. ATP + Pyruvate + HCO3- <=> ADP + Orthophosphate + Oxaloacetate (R00344, EC 6.4.1.1). Catalysed by pyruvate carboxylase subunit A: MJ_1229; pyruvate carboxylase subunit B: MJ_1231.

Compounds on the reference map, across all species:
Pyruvate; Acetyl-CoA; 2-Oxoglutarate; Oxaloacetate; Succinate; Thiamin diphosphate; Phosphoenolpyruvate; Succinyl-CoA; Fumarate; (S)-Malate; Citrate; Isocitrate; cis-Aconitate; 2-(alpha-Hydroxyethyl)thiamine diphosphate; Oxalosuccinate; 3-Carboxy-1-hydroxypropyl-ThPP; Enzyme N6-(lipoyl)lysine; Enzyme N6-(dihydrolipoyl)lysine; [Dihydrolipoyllysine-residue succinyltransferase] S-succinyldihydrolipoyllysine; [Dihydrolipoyllysine-residue acetyltransferase] S-acetyldihydrolipoyllysine

This pathway is Citrate cycle (TCA cycle) - Methanocaldococcus jannaschii.
KEGG pathway mja00020
Class: Metabolism > Carbohydrate metabolism

The citrate cycle (TCA cycle, Krebs cycle) is an important aerobic pathway for the final steps of the oxidation of carbohydrates and fatty acids. The cycle starts with acetyl-CoA, the activated form of acetate, derived from glycolysis and pyruvate oxidation for carbohydrates and from beta oxidation of fatty acids. The two-carbon acetyl group in acetyl-CoA is transferred to the four-carbon compound of oxaloacetate to form the six-carbon compound of citrate. In a series of reactions two carbons in citrate are oxidized to CO2 and the reaction pathway supplies NADH for use in the oxidative phosphorylation and other metabolic processes. The pathway also supplies important precursor metabolites including 2-oxoglutarate. At the end of the cycle the remaining four-carbon part is transformed back to oxaloacetate. According to the genome sequence data, many organisms seem to lack genes for the full cycle, but contain genes for specific segments.

Modules complete in this genome:
- Pyruvate oxidation, pyruvate => acetyl-CoA (M00307)

Related pathways:
- Glycolysis / Gluconeogenesis; Ascorbate and aldarate metabolism; Fatty acid degradation; Oxidative phosphorylation; Arginine biosynthesis; Alanine, aspartate and glutamate metabolism; Valine, leucine and isoleucine degradation; Tyrosine metabolism; D-Amino acid metabolism; Glyoxylate and dicarboxylate metabolism
